Organism: Billgrantia tianxiuensis. Proteins placed by automatic annotation (unreviewed entries).

Member: anhydro-N-acetylmuramic acid kinase (EC 2.7.1.170). Genes: anmK (EKK97_21920, A0A6I6SSE5)
  1,6-anhydro-N-acetyl-beta-muramate + ATP + H2O = N-acetyl-D-muramate 6-phosphate + ADP + H(+) [RHEA:24952]
Member: UDP-N-acetylmuramate L-alanyl-gamma-D-glutamyl-meso-2,6-diaminoheptanedioate ligase (EC 6.3.2.45). Genes: mpl (EKK97_14630, A0A6I6SU91)
  UDP-N-acetyl-alpha-D-muramate + L-alanyl-gamma-D-glutamyl-meso-2,6-diaminopimelate + ATP = UDP-N-acetyl-alpha-D-muramoyl-L-alanyl-gamma-D-glutamyl-meso-2,6-diaminopimelate + ADP + phosphate + H(+) [RHEA:29563]

Pathway: peptidoglycan recycling (cell wall biogenesis) in Billgrantia tianxiuensis.
